A KEGG organism pathway
Organism: Periplaneta americana (American cockroach) (Eukaryotes > Animals > Insects > other Insecta)
Derived from the reference map by orthology, which does not show that the pathway is active here.

Interactions and regulation (reference wiring, genes placed by orthology)
  Key: -> activation, -| inhibition, => induced expression, =| repressed expression, --- binding, -+- dissociation, ..> indirect effect, -/- lost interaction, ... state change.
  138708564 [INS] group (138708564 [INS], 138708647 [INS], 138709476 [INS], 138709477 [INS], 138709998 [INS], 138709999 [INS], 138710097 [INS], 138715371 [INS]) -> chico
  138708564 [INS] group -> Ras64B group (Ras64B, 138699392 [KRAS], 138715507 [KRAS], 138696932 [MRAS]) (indirect effect)
  chico -> Pi3K92E/138696659 [PIK3R1_2_3]/138707841 [PIK3R1_2_3]
  Pi3K92E/138696659 [PIK3R1_2_3]/138707841 [PIK3R1_2_3] -> Phosphatidylinositol-3,4,5-trisphosphate (phosphorylation)
  Phosphatidylinositol-3,4,5-trisphosphate -> Pdk1
  Pdk1 -> Akt (phosphorylation)
  Akt -| the complex of gig + Tsc1 (phosphorylation)
  the complex of gig + Tsc1 -| Rheb
  Rheb -> the complex of raptor + mTor + PRAS40 + Lst8
  the complex of raptor + mTor + PRAS40 + Lst8 -> Tap42; S6k
  the complex of raptor + mTor + PRAS40 + Lst8 -| Atg1; Atg13 (phosphorylation)
  S6k -| chico (indirect effect)
  Tap42 -> mts
  mts -| Atg1 (dephosphorylation)
  Atg1 -> Atg2; Atg17; Atg13 (phosphorylation)
  Atg1 --- 138691995 [ATG101]/138708027 [ATG101]
  Atg13 -> Atg9
  Atg13 --- Atg17; 138691995 [ATG101]/138708027 [ATG101]
  Atg2 --- Atg18a/138706210 [WDR45]/138709357 [WDR45]
  Ras64B group -> Pdk1 (indirect effect)
  Pten -| Phosphatidylinositol-3,4,5-trisphosphate (dephosphorylation)
  Dsor1 -> rl (phosphorylation)
  rl -> the complex of gig + Tsc1 (phosphorylation)
  138708018 [C9ORF72] -> Rab8/Rab39
  Rab8/Rab39 --- GDP
  Rab8/Rab39 --- GTP
  Rab8/Rab39 -> 138704479 [SQSTM1]/138704480 [SQSTM1]
  Rab1 -> 138708018 [C9ORF72]
  138708018 [C9ORF72] --- Atg1; Atg13; Atg17
  138698063 [HIF1A] -> BNIP3 (indirect effect)
  BNIP3 -| Rheb
  the complex of RagA-B + RagC-D -> the complex of raptor + mTor + PRAS40 + Lst8
  PRAS40 -| mTor; raptor
  raptor --- mTor
  Lst8 --- mTor
  Spt20 -> Atg9
  1-Phosphatidyl-1D-myo-inositol 3-phosphate -> Atg18a/138706210 [WDR45]/138709357 [WDR45]

Genes
  138708564: LIRP-like [K04526]
  138708647: bombyxin F-1-like [K04526]
  138709476: LIRP-like [K04526]
  138709477: LIRP-like isoform X1 [K04526]
  138709998: LIRP-like [K04526]
  138709999: LIRP-like [K04526]
  138710097: LIRP-like isoform X1 [K04526]
  138715371: LIRP-like [K04526]
  chico (138712283): (RefSeq) insulin receptor substrate 2 isoform X1 [K16172]
  Pi3K92E (138701120): (RefSeq) phosphatidylinositol 4,5-bisphosphate 3-kinase catalytic subunit delta isoform [K00922; EC 2.7.1.153]
  138696659: phosphatidylinositol 3-kinase regulatory subunit gamma-like [K02649]
  138707841: phosphatidylinositol 3-kinase regulatory subunit alpha-like isoform X1 [K02649]
  Pdk1 (138713278): (RefSeq) 3-phosphoinositide-dependent protein kinase 1 isoform X1 [K06276; EC 2.7.11.1]
  Akt (138699491): (RefSeq) RAC serine/threonine-protein kinase isoform X1 [K04456; EC 2.7.11.1]
  Pten (138712380): (RefSeq) phosphatidylinositol 3,4,5-trisphosphate 3-phosphatase and dual-specificity protein phosphatase PTEN isoform X1 [K01110; EC 3.1.3.16, 3.1.3.48, 3.1.3.67]
  138699392: ras-like protein isoform X1 [K07827]
  138715507: ras-like protein 1 [K07827]
  138696932: ras-related protein M-Ras-like [K07831]
  Ras64B (138698702): (RefSeq) ras-like protein 2 [K07830]
  Dsor1 (138709167): (RefSeq) dual specificity mitogen-activated protein kinase kinase dSOR1 isoform X1 [K04368; EC 2.7.12.2]
  rl (138701249): (RefSeq) mitogen-activated protein kinase 1 [K04371; EC 2.7.11.24]
  138698063: hypoxia-inducible factor 1-alpha-like isoform X1 [K08268]
  gig (138700868): (RefSeq) tuberin [K07207]
  Tsc1 (138716319): (RefSeq) hamartin isoform X1 [K07206]
  BNIP3 (138693143): (RefSeq) BCL2/adenovirus E1B 19 kDa protein-interacting protein 3 [K15464]
  Rheb (138697614): (RefSeq) GTP-binding protein Rheb homolog [K07208]
  raptor (138700875): (RefSeq) regulatory-associated protein of mTOR [K07204]
  mTor (138700233): (RefSeq) serine/threonine-protein kinase mTOR [K07203; EC 2.7.11.1]
  PRAS40 (138698414): (RefSeq) uncharacterized protein PRAS40 [K16184]
  Lst8 (138708756): (RefSeq) target of rapamycin complex subunit lst8 [K08266]
  S6k (138715487): (RefSeq) ribosomal protein S6 kinase beta-1 [K04688; EC 2.7.11.1]
  Tap42 (138694286): (RefSeq) immunoglobulin-binding protein 1 [K17606]
  mts (138712341): (RefSeq) serine/threonine-protein phosphatase 2A catalytic subunit alpha isoform [K04382; EC 3.1.3.16]
  Atg1 (138708750): (RefSeq) serine/threonine-protein kinase unc-51 isoform X1 [K08269; EC 2.7.11.1]
  Atg13 (138713189): (RefSeq) autophagy-related protein 13 homolog isoform X1 [K08331]
  138691995: autophagy-related protein 101-like [K19730]
  138708027: autophagy-related protein 101-like [K19730]
  Atg17 (138711151): (RefSeq) RB1-inducible coiled-coil protein 1 isoform X1 [K17589]
  Atg2 (138705075): (RefSeq) autophagy-related protein 2 homolog [K17906]
  Atg18a (138700947): (RefSeq) WD repeat domain phosphoinositide-interacting protein 2 isoform X1 [K17908]
  138706210: WD repeat domain phosphoinositide-interacting protein 3 [K22991]
  138709357: WD repeat domain phosphoinositide-interacting protein 4-like [K22991]
  Atg9 (138697495): (RefSeq) autophagy-related protein 9A isoform X1 [K17907]
  Spt20 (138698342): (RefSeq) transcription factor SPT20 homolog [K21245]
  138708018: guanine nucleotide exchange factor C9orf72 homolog isoform X1 [K23609]
  Rab8 (138712545): (RefSeq) ras-related protein Rab-8A [K07901]
  Rab39 (138698661): (RefSeq) ras-related protein rab-39 [K07925]
  138704479: sequestosome-1-like isoform X1 [K14381]
  138704480: sequestosome-1-like [K14381]
  IKKepsilon (138712433): (RefSeq) serine/threonine-protein kinase TBK1 [K05410; EC 2.7.11.10]
  Rab1 (138699957): (RefSeq) ras-related protein Rab-1A [K07874]
  RagA-B (138695936): (RefSeq) ras-related GTP-binding protein [K16185]
  RagC-D (138706989): (RefSeq) ras-related GTP-binding protein [K16186]

This pathway is Autophagy - animal - Periplaneta americana (American cockroach).
KEGG pathway pame04140
Class: Cellular Processes > Transport and catabolism
